FMN biosynthesis in Pontibacter qinzhouensis

Class: Cofactor biosynthesis. Proteins placed by automatic annotation (unreviewed entries).

Sub-pathway: FMN from riboflavin (ATP route)
Step 1 of 1: riboflavin kinase (EC 2.7.1.26); FAD synthase (EC 2.7.7.2). Genes: FVR03_23085 (A0A5C8IN92)
  riboflavin + ATP = FMN + ADP + H(+) [RHEA:14357]
  FMN + ATP + H(+) = FAD + diphosphate [RHEA:17237]
